A KEGG organism pathway
Organism: Pseudomonas fuscovaginae (Prokaryotes > Bacteria > other Gammaproteobacteria > Pseudomonas)
Projected from a reference pathway through KEGG orthologs, so not all of it need apply to this organism.
Only part of this genome's gene assignments is listed here.

[Reaction sequence 1 (genes listed for only part of it)]
1. Triacylglycerol => 1,2-Diacyl-sn-glycerol. Triacylglycerol + H2O <=> 1,2-Diacyl-sn-glycerol + Fatty acid (R02250, EC 3.1.1.3). Catalysed by triacylglycerol lipase: NLK61_10490.
2. 1,2-Diacyl-sn-glycerol => 1-Acylglycerol. 1,2-Diacyl-sn-glycerol + H2O <=> 1-Acylglycerol + Fatty acid (R02687, EC 3.1.1.3). Catalysed by triacylglycerol lipase: NLK61_10490.
3. 1-Acylglycerol => Glycerol. Reaction R01351.

[Further reactions]
* sn-Glycerol 3-phosphate => 1-Acyl-sn-glycerol 3-phosphate. sn-Glycerol 3-phosphate + Acyl-CoA <=> 1-Acyl-sn-glycerol 3-phosphate + CoA (R00851, EC 2.3.1.15). Catalysed by glycerol-3-phosphate O-acyltransferase: plsB (NLK61_07430).
* Glycerol => sn-Glycerol 3-phosphate. ATP + Glycerol <=> ADP + sn-Glycerol 3-phosphate (R00847, EC 2.7.1.30). Catalysed by glycerol kinase: glpK (NLK61_19275).
* Acyl phosphate + sn-Glycerol 3-phosphate => 1-Acyl-sn-glycerol 3-phosphate. Acyl phosphate + sn-Glycerol 3-phosphate <=> 1-Acyl-sn-glycerol 3-phosphate + Orthophosphate (R12241, EC 2.3.1.275). Catalysed by acyl phosphate:glycerol-3-phosphate acyltransferase: plsY (NLK61_16415).
* Acyl-[acyl-carrier protein] => Acyl phosphate. Acyl-[acyl-carrier protein] + Orthophosphate <=> Acyl phosphate + Acyl-carrier protein (R12240, EC 2.3.1.274). Catalysed by phosphate acyltransferase: plsX (NLK61_05205).

Name of this pathway: Glycerolipid metabolism - Pseudomonas fuscovaginae
KEGG pathway pfuv00561
Class: Metabolism > Lipid metabolism
